# Amino sugar and nucleotide sugar metabolism - Geodermatophilus sp. DSM 44513
KEGG pathway geod00520
Organism: Geodermatophilus sp. DSM 44513
Genes are placed on KEGG's reference pathway by orthology. The organism may not use every step.
Only part of this genome's gene assignments is listed here.
Class: Metabolism > Glycan biosynthesis and metabolism

[UDP-GlcNAc biosynthesis, prokaryotes, Fru-6P => UDP-GlcNAc (module M00909, complete in this genome)]
(1) D-Fructose 6-phosphate => D-Glucosamine 6-phosphate. Reaction R00768.
(2) D-Glucosamine 6-phosphate <=> alpha-D-Glucosamine 1-phosphate. Reaction R02060.
(3) alpha-D-Glucosamine 1-phosphate => N-Acetyl-alpha-D-glucosamine 1-phosphate. Acetyl-CoA + alpha-D-Glucosamine 1-phosphate <=> CoA + N-Acetyl-alpha-D-glucosamine 1-phosphate (R05332, EC 2.3.1.157). Catalysed by bifunctional UDP-N-acetylglucosamine pyrophosphorylase / glucosamine-1-phosphate N-acetyltransferase: glmU (RTG05_03755).
(4) N-Acetyl-alpha-D-glucosamine 1-phosphate => UDP-N-acetyl-alpha-D-glucosamine. UTP + N-Acetyl-alpha-D-glucosamine 1-phosphate <=> Diphosphate + UDP-N-acetyl-alpha-D-glucosamine (R00416, EC 2.7.7.23). Catalysed by bifunctional UDP-N-acetylglucosamine pyrophosphorylase / glucosamine-1-phosphate N-acetyltransferase: glmU.

[Further reactions]
  alpha-D-Glucose 6-phosphate <=> D-Glucose 1-phosphate. D-Glucose 1-phosphate <=> alpha-D-Glucose 6-phosphate (R00959, EC 5.4.2.2). Catalysed by phosphoglucomutase: pgm (RTG05_21950).

[Modules complete in this genome]
  UDP-GlcNAc biosynthesis, prokaryotes, Fru-6P => UDP-GlcNAc (M00909)
  UDP-MurNAc biosynthesis, Fru-6P => UDP-MurNAc (M00995)
